# RNA biosynthesis > organelle machinery > RNA polymerase activities > plastid-encoded RNA polymerase (PEP) complex

Organism: Oryza brachyantha
Source: MapMan bin assignment (PLAZA 5.0)

RNA biosynthesis > organelle machinery > RNA polymerase activities > plastid-encoded RNA polymerase (PEP) complex > core components (1):
- OB05G10020

RNA biosynthesis > organelle machinery > RNA polymerase activities > plastid-encoded RNA polymerase (PEP) complex > essential co-factor components (12):
LOC102700038, LOC102701411, LOC102701758, LOC102702625, LOC102703995, LOC102708836, LOC102718590, OB01G46170, OB01G49540, OB03G46350, OB05G35080, OB06G12570

RNA biosynthesis > organelle machinery > RNA polymerase activities > plastid-encoded RNA polymerase (PEP) complex > regulatory co-factor components (10):
LOC102704360, LOC102707833, LOC102708796, LOC102715468, LOC102715734, LOC102715798, OB01G37190, OB02G42910, OB04G30920, OB05G19010

Identifier: 15.6.1.2
Parent bin: RNA biosynthesis > organelle machinery > RNA polymerase activities
Child terms with annotated genes: RNA biosynthesis > organelle machinery > RNA polymerase activities > plastid-encoded RNA polymerase (PEP) complex > core components (1); RNA biosynthesis > organelle machinery > RNA polymerase activities > plastid-encoded RNA polymerase (PEP) complex > essential co-factor components (12); RNA biosynthesis > organelle machinery > RNA polymerase activities > plastid-encoded RNA polymerase (PEP) complex > regulatory co-factor components (10)
